gene11344-v1.0-hybrid targets
Fragaria vesca, PlantRegMap

Method: promoter motif matches that lie in conserved elements or pass the FunTFBS conservation filter

Targets with a functional binding site (FunTFBS) (13):
gene02604-v1.0-hybrid, gene02695-v1.0-hybrid, gene09601-v1.0-hybrid, gene12645-v1.0-hybrid, gene13085-v1.0-hybrid, gene15076-v1.0-hybrid, gene17112-v1.0-hybrid, gene22627-v1.0-hybrid, gene24619-v1.0-hybrid, gene25163-v1.0-hybrid, gene25822-v1.0-hybrid, gene29558-v1.0-hybrid, gene32655-v1.0-hybrid

Targets with a motif in a conserved element (125):
gene00139-v1.0-hybrid, gene00329-v1.0-hybrid, gene00678-v1.0-hybrid, gene00681-v1.0-hybrid, gene00700-v1.0-hybrid, gene01221-v1.0-hybrid, gene01476-v1.0-hybrid, gene01904-v1.0-hybrid, gene02077-v1.0-hybrid, gene02212-v1.0-hybrid, gene02316-v1.0-hybrid, gene02317-v1.0-hybrid, gene02685-v1.0-hybrid, gene03229-v1.0-hybrid, gene03276-v1.0-hybrid, gene03324-v1.0-hybrid, gene03970-v1.0-hybrid, gene04328-v1.0-hybrid, gene04870-v1.0-hybrid, gene05794-v1.0-hybrid, gene07330-v1.0-hybrid, gene08709-v1.0-hybrid, gene08999-v1.0-hybrid, gene09077-v1.0-hybrid, gene09508-v1.0-hybrid,
gene09542-v1.0-hybrid, gene09632-v1.0-hybrid, gene10337-v1.0-hybrid, gene10595-v1.0-hybrid, gene10836-v1.0-hybrid, gene10967-v1.0-hybrid, gene11160-v1.0-hybrid, gene11180-v1.0-hybrid, gene11373-v1.0-hybrid, gene11378-v1.0-hybrid, gene11649-v1.0-hybrid, gene11736-v1.0-hybrid, gene11777-v1.0-hybrid, gene11892-v1.0-hybrid, gene12216-v1.0-hybrid, gene12264-v1.0-hybrid, gene12590-v1.0-hybrid, gene12595-v1.0-hybrid, gene12599-v1.0-hybrid, gene13299-v1.0-hybrid, gene13404-v1.0-hybrid, gene13422-v1.0-hybrid, gene13595-v1.0-hybrid, gene13694-v1.0-hybrid, gene13977-v1.0-hybrid,
gene14002-v1.0-hybrid, gene14513-v1.0-hybrid, gene14666-v1.0-hybrid, gene14674-v1.0-hybrid, gene14884-v1.0-hybrid, gene15152-v1.0-hybrid, gene15222-v1.0-hybrid, gene15556-v1.0-hybrid, gene15992-v1.0-hybrid, gene16308-v1.0-hybrid, gene16309-v1.0-hybrid, gene16419-v1.0-hybrid, gene16580-v1.0-hybrid, gene16695-v1.0-hybrid, gene16706-v1.0-hybrid, gene16756-v1.0-hybrid, gene17055-v1.0-hybrid, gene17117-v1.0-hybrid, gene17854-v1.0-hybrid, gene18439-v1.0-hybrid, gene18487-v1.0-hybrid, gene19178-v1.0-hybrid, gene19393-v1.0-hybrid, gene19484-v1.0-hybrid, gene19567-v1.0-hybrid,
gene19580-v1.0-hybrid, gene19638-v1.0-hybrid, gene19764-v1.0-hybrid, gene19849-v1.0-hybrid, gene20707-v1.0-hybrid, gene20774-v1.0-hybrid, gene20776-v1.0-hybrid, gene21142-v1.0-hybrid, gene21164-v1.0-hybrid, gene21165-v1.0-hybrid, gene21492-v1.0-hybrid, gene21561-v1.0-hybrid, gene21887-v1.0-hybrid, gene21906-v1.0-hybrid, gene21987-v1.0-hybrid, gene22020-v1.0-hybrid, gene22646-v1.0-hybrid, gene22910-v1.0-hybrid, gene23087-v1.0-hybrid, gene23902-v1.0-hybrid, gene24053-v1.0-hybrid, gene24328-v1.0-hybrid, gene24677-v1.0-hybrid, gene24678-v1.0-hybrid, gene25781-v1.0-hybrid,
gene25790-v1.0-hybrid, gene26192-v1.0-hybrid, gene26301-v1.0-hybrid, gene26385-v1.0-hybrid, gene28011-v1.0-hybrid, gene28030-v1.0-hybrid, gene28123-v1.0-hybrid, gene28124-v1.0-hybrid, gene28468-v1.0-hybrid, gene28559-v1.0-hybrid, gene28622-v1.0-hybrid, gene28639-v1.0-hybrid, gene28849-v1.0-hybrid, gene29156-v1.0-hybrid, gene30135-v1.0-hybrid, gene30193-v1.0-hybrid, gene30194-v1.0-hybrid, gene30621-v1.0-hybrid, gene31165-v1.0-hybrid, gene31527-v1.0-hybrid, gene31570-v1.0-hybrid, gene31957-v1.0-hybrid, gene32176-v1.0-hybrid, gene32199-v1.0-hybrid, gene34772-v1.0-hybrid
